EMBL GEMs Lactobacillus aviarius subsp aviarius DSM 20655: Membrane Metabolism
Organism: Lactobacillus aviarius subsp aviarius DSM 20655
9 reactions.
The model file names no subsystems; reactions are grouped by the subsystem or pathway that their identifiers have in BiGG, VMH, KEGG or MetaCyc, so a group may be only a fragment of its pathway.

reaction | equation | compartment | EC | gene rule | PMID
FASm220 | 3 H+ + (S)-Methylmalonyl-CoA + 2 NADPH + Arachidic acid → CO2 + CoA + H2O + 2 NADP+ + Methyl behenic acid | cytosol | - | - | -
FASm240 | 3 H+ + (S)-Methylmalonyl-CoA + 2 NADPH + Methyl behenic acid → CO2 + CoA + H2O + 2 NADP+ + Dimethyl lignoceric acid | cytosol | - | - | -
FASm260 | 3 H+ + (S)-Methylmalonyl-CoA + 2 NADPH + Dimethyl lignoceric acid → CO2 + CoA + H2O + 2 NADP+ + Tri-methyl hexacosanoate | cytosol | - | - | -
FASm280 | 3 H+ + (S)-Methylmalonyl-CoA + 2 NADPH + Tri-methyl hexacosanoate → CO2 + CoA + H2O + 2 NADP+ + Tetra-methyl octacosanoate | cytosol | - | - | -
PDIMAS | 2 H+ + 2 Tetra-methyl octacosanoate + Phthiocerol A → 2 H2O + Phthiocerol dimycocerosate A (Mtb) | cytosol | - | - | -
PREPTHS | 14 H+ + 2 Malonyl-CoA + 2 (S)-Methylmalonyl-CoA + 10 NADPH + Eicosanoyl-ACP (n-C20:0) → 2 CO2 + 4 CoA + 5 H2O + 10 NADP+ + Phthiocerol precursor bound ACP | cytosol | - | - | -
PREPHACPH | H2O + Phthiocerol precursor bound ACP → Acyl carrier protein + H+ + Phthiocerol precursor | cytosol | - | - | -
PHTHDLS | H+ + Phthiocerol precursor → CO2 + Phthiodolone | cytosol | - | - | -
PHTHS | S-Adenosyl-L-methionine + NADPH + Phthiodolone → S-Adenosyl-L-homocysteine + NADP+ + Phthiocerol A | cytosol | - | - | -